Protein homeostasis > ubiquitin-proteasome system > membrane-associated protein degradation > ER-associated protein degradation (ERAD) > delivery to proteasome > ubiquitin shuttling factor (RAD23)
Trifolium pratense, MapMan bin assignment (PLAZA 5.0)

Identifier: 19.2.4.2.4.1
Parent bin: Protein homeostasis > ubiquitin-proteasome system > membrane-associated protein degradation > ER-associated protein degradation (ERAD) > delivery to proteasome

Genes assigned to this bin (2):
- TPR.G9716
- TPR.G26274
